# Chloroalkane and chloroalkene degradation - Desulfovibrio desulfuricans ATCC 27774
KEGG pathway dds00625
Organism: Desulfovibrio desulfuricans ATCC 27774 (Prokaryotes > Bacteria > Thermodesulfobacteriota > Desulfovibrio)
Genes are placed on KEGG's reference pathway by orthology. The organism may not use every step.
Class: Metabolism > Xenobiotics biodegradation and metabolism

[Reactions]
- Chloroacetaldehyde => Chloroacetic acid. Chloroacetaldehyde + NAD+ + H2O <=> Chloroacetic acid + NADH + H+ (R05286, EC 1.2.1.3). Catalysed by aldehyde dehydrogenase (NAD+): Ddes_1981.
- trans-3-Chloro-2-propene-1-ol => trans-3-Chloroallyl aldehyde. trans-3-Chloro-2-propene-1-ol + NAD+ <=> trans-3-Chloroallyl aldehyde + NADH + H+ (R05233, EC 1.1.1.1). Catalysed by alcohol dehydrogenase: Ddes_1943.
- trans-3-Chloroallyl aldehyde => trans-3-Chloroacrylic acid. trans-3-Chloroallyl aldehyde + H2O <=> trans-3-Chloroacrylic acid + 2 H+ (R05237, EC 1.2.1.3). Catalysed by aldehyde dehydrogenase (NAD+): Ddes_1981.
- cis-3-Chloro-2-propene-1-ol => cis-3-Chloroallyl aldehyde. cis-3-Chloro-2-propene-1-ol + NAD+ <=> cis-3-Chloroallyl aldehyde + NADH + H+ (R05234, EC 1.1.1.1). Catalysed by alcohol dehydrogenase: Ddes_1943.
- cis-3-Chloroallyl aldehyde => cis-3-Chloroacrylic acid. cis-3-Chloroallyl aldehyde + H2O <=> cis-3-Chloroacrylic acid + 2 H+ (R05238, EC 1.2.1.3). Catalysed by aldehyde dehydrogenase (NAD+): Ddes_1981.
